Organism: Citrobacter rodentium ICC168. Proteins placed by automatic annotation (unreviewed entries).

Sub-pathway: dimethylallyl diphosphate from (2E)-4-hydroxy-3-methylbutenyl diphosphate
Step 1 of 1: 4-hydroxy-3-methylbut-2-enyl diphosphate reductase (EC 1.17.7.4). Genes: ispH (ROD_00261, D2TGK7)
  dimethylallyl diphosphate + 2 oxidized [2Fe-2S]-[ferredoxin] + H2O = (2E)-4-hydroxy-3-methylbut-2-enyl diphosphate + 2 reduced [2Fe-2S]-[ferredoxin] + 2 H(+) [RHEA:24825]
  isopentenyl diphosphate + 2 oxidized [2Fe-2S]-[ferredoxin] + H2O = (2E)-4-hydroxy-3-methylbut-2-enyl diphosphate + 2 reduced [2Fe-2S]-[ferredoxin] + 2 H(+) [RHEA:24488]

Sub-pathway: dimethylallyl diphosphate from isopentenyl diphosphate
Step 1 of 1: isopentenyl-diphosphate Delta-isomerase (EC 5.3.3.2). Genes: idi (ROD_49441, D2TSR1)
  isopentenyl diphosphate = dimethylallyl diphosphate [RHEA:23284]

Pathway: dimethylallyl diphosphate biosynthesis (isoprenoid biosynthesis) in Citrobacter rodentium ICC168.
